Organism: Peptostreptococcus russellii. Proteins placed by automatic annotation (unreviewed entries).

Sub-pathway: thiamine phosphate from 4-amino-2-methyl-5-diphosphomethylpyrimidine and 4-methyl-5-(2-phosphoethyl)-thiazole
Step 1 of 1: thiamine phosphate synthase (EC 2.5.1.3); hydroxyethylthiazole kinase (EC 2.7.1.50). Genes: thiE (SAMN05216454_10954, A0A1H8IWU4)
  2-[(2R,5Z)-2-carboxy-4-methylthiazol-5(2H)-ylidene]ethyl phosphate + 4-amino-2-methyl-5-(diphosphooxymethyl)pyrimidine + 2 H(+) = thiamine phosphate + CO2 + diphosphate [RHEA:47844]
  4-methyl-5-(2-phosphooxyethyl)-thiazole + 4-amino-2-methyl-5-(diphosphooxymethyl)pyrimidine + H(+) = thiamine phosphate + diphosphate [RHEA:22328]
  2-(2-carboxy-4-methylthiazol-5-yl)ethyl phosphate + 4-amino-2-methyl-5-(diphosphooxymethyl)pyrimidine + 2 H(+) = thiamine phosphate + CO2 + diphosphate [RHEA:47848]
  5-(2-hydroxyethyl)-4-methylthiazole + ATP = 4-methyl-5-(2-phosphooxyethyl)-thiazole + ADP + H(+) [RHEA:24212]

Not placed at a step:
Member: tRNA uracil 4-sulfurtransferase (EC 2.8.1.4). Genes: thiI (SAMN05216454_10646, A0A1H8HQE5), thiI (UF10_08680, A0A2P7PYY2)
  [ThiI sulfur-carrier protein]-S-sulfanyl-L-cysteine + a uridine in tRNA + 2 reduced [2Fe-2S]-[ferredoxin] + ATP + H(+) = [ThiI sulfur-carrier protein]-L-cysteine + a 4-thiouridine in tRNA + 2 oxidized [2Fe-2S]-[ferredoxin] + AMP + diphosphate [RHEA:24176]
  [ThiS sulfur-carrier protein]-C-terminal Gly-Gly-AMP + S-sulfanyl-L-cysteinyl-[cysteine desulfurase] + AH2 = [ThiS sulfur-carrier protein]-C-terminal-Gly-aminoethanethioate + L-cysteinyl-[cysteine desulfurase] + A + AMP + 2 H(+) [RHEA:43340]
Member: phosphomethylpyrimidine synthase (EC 4.1.99.17). Genes: thiC (SAMN05216454_10955, A0A1H8IWQ1), thiC (UF10_02530, A0A2P7Q0P9)
  5-amino-1-(5-phospho-beta-D-ribosyl)imidazole + S-adenosyl-L-methionine = 4-amino-2-methyl-5-(phosphooxymethyl)pyrimidine + CO + 5'-deoxyadenosine + formate + L-methionine + 3 H(+) [RHEA:24840]
Member: thiazole synthase (EC 2.8.1.10). Genes: thiG (SAMN05216454_12914, A0A1H8KEL4), UF10_06935 (A0A2P7PZ68)
  [ThiS sulfur-carrier protein]-C-terminal-Gly-aminoethanethioate + 2-iminoacetate + 1-deoxy-D-xylulose 5-phosphate = [ThiS sulfur-carrier protein]-C-terminal Gly-Gly + 2-[(2R,5Z)-2-carboxy-4-methylthiazol-5(2H)-ylidene]ethyl phosphate + 2 H2O + H(+) [RHEA:26297]

Pathway: thiamine diphosphate biosynthesis (cofactor biosynthesis) in Peptostreptococcus russellii.
